Organism: Sisymbrium irio
Source: PlantRegMap
Method: promoter motif matches that lie in conserved elements or pass the FunTFBS conservation filter

Targets with a functional binding site (FunTFBS) (35):
676749268, 676744266, 676727092, 676784436, 676721396, 676740666, 676788464, 676765118, 676794564, 676748534, 676777858, 676772328, 676709636, 676764524, 676759296, 676711706, 676759966, 676752830, 676746996, 676772872, 676779328, 676767168, 676743988, 676728928, 676745540,
676749270, 676754818, 676741332, 676749050, 676720802, 676776130, 676773414, 676717364, 676752412, 676737944

Targets with a motif in a conserved element (178):
676756580, 676780684, 676743862, 676749522, 676713266, 676793770, 676730138, 676717636, 676721394, 676718336, 676742084, 676742098, 676757364, 676721694, 676755536, 676735518, 676759664, 676759380, 676733546, 676744328, 676719370, 676746680, 676745962, 676773124, 676717444,
676742942, 676759344, 676720856, 676784448, 676742104, 676737328, 676734924, 676765612, 676772060, 676728552, 676752534, 676762348, 676733710, 676729880, 676781616, 676740084, 676775210, 676742510, 676725582, 676760820, 676714458, 676739430, 676782144, 676714318, 676750284,
676758500, 676764950, 676749196, 676741686, 676728956, 676785682, 676781486, 676733630, 676761618, 676739864, 676766230, 676758170, 676794150, 676732524, 676728268, 676749294, 676764430, 676742502, 676787060, 676759746, 676734862, 676781444, 676709390, 676725866, 676758144,
676752536, 676788584, 676782006, 676789566, 676758526, 676756060, 676727968, 676754888, 676741158, 676743306, 676744286, 676731144, 676729842, 676765116, 676762440, 676716472, 676778172, 676720236, 676763088, 676780018, 676708470, 676789302, 676746102, 676711316, 676713978,
676723430, 676794772, 676757312, 676783306, 676733802, 676731302, 676731076, 676716842, 676758168, 676741408, 676726820, 676762996, 676754770, 676714330, 676751764, 676738422, 676753616, 676743092, 676716520, 676789336, 676792834, 676737102, 676744150, 676713964, 676773792,
676723264, 676760654, 676774838, 676720534, 676723432, 676755880, 676760748, 676724636, 676727450, 676732824, 676719128, 676788092, 676752540, 676785130, 676727274, 676783626, 676713278, 676709694, 676735426, 676738162, 676741742, 676774836, 676773158, 676735172, 676764544,
676764644, 676759822, 676784522, 676771654, 676750674, 676775620, 676775992, 676787440, 676763920, 676764296, 676781682, 676716488, 676764242, 676754480, 676723690, 676774802, 676733354, 676722198, 676794478, 676737418, 676759298, 676788930, 676758142, 676751426, 676756950,
676728576, 676766202, 676723414

Regulon: 676780836 targets
